Transcriptional and post-translational regulation of MITF-M expression and activity

Organism: Drosophila melanogaster
Source: Reactome R-DME-9856649

Inferred computationally, by protein orthology, from the curated human pathway; names of forms and residue numbers follow that pathway's proteins.

References, PMID: 22186729, 32531202, 37770430, 23858437, 20460180, 25670789, 19527705, 21909283, 18786412, 18068699, 23615280, 31123060

Part of: MITF-M-regulated melanocyte development

Steps, following the curated links (steps without a link are placed after those that make their inputs):

Step 1: SIRT1 deacetylates HINT1 dimer
Inputs: Ac-K21, K30 HINT1 dimer + 4 NAD + 4 H2O
Outputs: 4 2'-O-acetyl-ADP-ribose + 4 NAM + HINT1 dimer
Takes place in: nucleoplasm
Catalysed by: SIRT1, protein lysine deacetylase activity (EC 2.3.1.286)
Where:
  Ac-K21, K30 HINT1 dimer = complex of 2 Ac-K21,K30 HINT1
  Ac-K21,K30 HINT1: with N6-acetyl-L-lysine at 21, N6-acetyl-L-lysine at 30
  2'-O-acetyl-ADP-ribose = 2''-O-acetyl-ADP-D-ribose(2-)
  NAM = nicotinamide
  HINT1 dimer = complex of 2 HINT1
References, PMID: 19608861, 28394346, 22647378, 14975237, 10567402, 32636443
Followed by: step 2, step 3

Step 2: CREBBP acetylates HINT1 dimer
Inputs: HINT1 dimer + 4 Ac-CoA
Outputs: Ac-K21, K30 HINT1 dimer + 4 CoA
Takes place in: nucleoplasm
Catalysed by: nej(1-2442), protein-lysine-acetyltransferase activity (EC 2.3.1.48)
Where:
  Ac-CoA = acetyl-CoA(4-)
  CoA = coenzyme A(4-)
References, PMID: 19608861, 28394346, 22647378, 14975237, 10567402, 16014379, 31123060, 32636443
Followed by: step 1

Step 3: HINT1 binds MITF-M
Inputs: Mitf + HINT1 dimer
Outputs: MITF-M:HINT1 dimer
Takes place in: nucleoplasm
Activated by: SIRT1
Inhibited by: nej(1-2442)
Where:
  MITF-M:HINT1 dimer = complex of Mitf, HINT1 dimer
References, PMID: 32636443
Followed by: step 6

Step 4: MAPK-dependent phosphorylation of KARS
Inputs: aminoacyl-tRNA synthetase multienzyme complex + 2 ATP
Outputs: ADP + KARS-depleted MSC + p-S207 KARS homodimer
Takes place in: cytosol
Catalysed by: p-ERK dimer, MAP kinase activity (EC 2.7.11.24)
Where:
  aminoacyl-tRNA synthetase multienzyme complex = complex of EPRS (GluProRS), AIMP3, MetRS, DARS homodimer, KARS homodimer, LeuRS, AIMP1(1-312), RARS (ArgRS), IleRS, QARS (GlnRS), AIMP2
  DARS homodimer = complex of 2 AspRS
  KARS homodimer = complex of 2 LysRS
  KARS-depleted MSC = complex of EPRS (GluProRS), AIMP3, MetRS, DARS homodimer, LeuRS, AIMP1(1-312), RARS (ArgRS), IleRS, QARS (GlnRS), AIMP2
  p-S207 KARS homodimer = complex of 2 phospho-LysRS
  phospho-LysRS: with O-phospho-L-serine at 207
  p-ERK dimer = any of p-T202, Y204 MAPK3 dimer, p-T185,Y187 MAPK1 dimer
  p-T202, Y204 MAPK3 dimer = complex of 2 p-T202,Y204-MAPK3 (rl)
  p-T202,Y204-MAPK3 (rl): with O-phospho-L-threonine at 202, O4'-phospho-L-tyrosine at 204
  p-T185,Y187 MAPK1 dimer = complex of 2 p-T185,Y187-MAPK1 (rl)
  p-T185,Y187-MAPK1 (rl): with O-phospho-L-threonine at 185, O4'-phospho-L-tyrosine at 187
References, PMID: 5338216, 18644867, 14975237, 10567402, 5572099, 23159739, 19524539, 31123060
Followed by: step 5

Step 5: p-S207 KARS1 dimer translocates to the nucleus
Inputs: p-S207 KARS homodimer [cytosol]
Outputs: p-S207 KARS dimer [nucleoplasm]
Where:
  p-S207 KARS dimer = complex of 2 phospho-LysRS
References, PMID: 23159739, 19524539
Followed by: step 6

Step 6: p-S207 KARS1 dimer binds MITF-M:HINT1 dimer
Inputs: MITF-M:HINT1 dimer + p-S207 KARS dimer
Outputs: MITF-M:HINT1:p-S207 KARS dimer
Takes place in: nucleoplasm
Where:
  MITF-M:HINT1:p-S207 KARS dimer = complex of Mitf, p-S207 KARS dimer, HINT1 dimer
References, PMID: 22647378, 14975237, 18644867, 23159739, 19524539, 31123060
Followed by: step 7

Step 7: p-S207 KARS1 dimer synthesizes A(5')p4(5')A
Inputs: H+ + 2 ATP
Outputs: PPi + A(5')p4(5')A
Takes place in: nucleoplasm
Catalysed by: MITF-M:HINT1:p-S207 KARS dimer, ATP:ATP adenylyltransferase activity (active unit: p-S207 KARS dimer)
Where:
  A(5')p4(5')A = P(1),P(4)-bis(5'-adenosyl) tetraphosphate(4-)
References, PMID: 5338216, 18644867, 14975237, 23159739, 19524539, 31123060
Followed by: step 8

Step 8: p-S207 KARS displaces HINT1
Inputs: MITF-M:HINT1:p-S207 KARS dimer + A(5')p4(5')A
Outputs: MITF-M:p-S207 KARS dimer + HINT1 dimer:A(5')p4(5')A
Takes place in: nucleoplasm
Where:
  MITF-M:p-S207 KARS dimer = complex of Mitf, p-S207 KARS dimer
  HINT1 dimer:A(5')p4(5')A = complex of HINT1 dimer, A(5')p4(5')A
References, PMID: 22647378, 14975237, 18644867, 23159739, 19524539, 31123060

Step 9: MAPK1-dependent phosphorylation of MITF-M
Inputs: Mitf + ATP
Outputs: phospho-Mitf(1-526) {O-phospho-L-serine at 73} + ADP
Takes place in: nucleoplasm
Catalysed by: p-T185,Y187 MAPK1 dimer [cytosol], protein serine/threonine kinase activity (EC 2.7.11.-)
References, PMID: 22637532, 10673502, 2457811, 9440696, 11076759, 9223672, 1698554, 18786412, 19002157, 31123060, 8695840, 10694430, 7536655, 9660747, 30150413, 9655813, 9199364, 2458842, 11401406
Followed by: step 10

Step 10: GSK3B phosphorylates p-S73 MITF-M at residue S69
Inputs: phospho-Mitf(1-526) {O-phospho-L-serine at 73} + ATP
Outputs: ADP + phospho-Mitf(1-526) {O-phospho-L-serine at 73, O-phospho-L-serine at 69}
Takes place in: nucleoplasm
Catalysed by: Homologues of GSK3B, protein serine/threonine kinase activity (EC 2.7.11.-)
Where:
  Homologues of GSK3B = any of GSK3B (sgg), GSK3B (gskt)
References, PMID: 10673502, 30150413, 9440696, 31123060
Followed by: step 11

Step 11: XPO1 binds p-S69,73 MITF-M
Inputs: emb + phospho-Mitf(1-526) {O-phospho-L-serine at 73, O-phospho-L-serine at 69}
Outputs: p-S69,73 MITF-M:XPO1
Takes place in: nucleoplasm
Where:
  p-S69,73 MITF-M:XPO1 = complex of emb, phospho-Mitf(1-526) {O-phospho-L-serine at 73, O-phospho-L-serine at 69}
References, PMID: 25803486, 30150413, 31123060
Followed by: step 12

Step 12: XPO1-dependent export of p-S69,S73 MITF-M
Inputs: p-S69,73 MITF-M:XPO1 [nucleoplasm]
Outputs: emb [cytosol] + phospho-Mitf(1-526) {O-phospho-L-serine at 73, O-phospho-L-serine at 69} [cytosol]
References, PMID: 25803486, 30150413

Step 13: RPS6KA1-dependent phosphorylation of MITF-M
Inputs: Mitf + ATP
Outputs: ADP + phospho-Mitf(1-526) {O-phospho-L-serine at 409}
Takes place in: nucleoplasm
Catalysed by: p-4S,T359,T573-RPS6KA1 (S6kII), protein serine/threonine kinase activity (EC 2.7.11.-)
Where:
  p-4S,T359,T573-RPS6KA1 (S6kII): with O-phospho-L-serine at 221, O-phospho-L-serine at 363, O-phospho-L-serine at 380, O-phospho-L-serine at 732, O-phospho-L-threonine at 359, O-phospho-L-threonine at 573
References, PMID: 22637532, 10673502, 25605940, 9440696, 11076759, 27702651, 18786412, 19002157, 31123060, 8695840, 7536655, 9660747, 9655813, 9199364, 11401406
Followed by: step 14

Step 14: GSK3B phosphorylates p-S409 MITF-M at S397, S401 and S405
Inputs: 3 ATP + phospho-Mitf(1-526) {O-phospho-L-serine at 409}
Outputs: phospho-Mitf(1-419) {O-phospho-L-serine at 397, O-phospho-L-serine at 401, O-phospho-L-serine at 405, O-phospho-L-serine at 409} + 3 ADP
Takes place in: nucleoplasm
Catalysed by: Homologues of GSK3B, protein serine/threonine kinase activity (EC 2.7.11.-)
References, PMID: 10673502, 25605940, 30150413, 31123060

Step 15: AKT3 phosphorylates TBX3
Inputs: bi + ATP
Outputs: ADP + phospho-bi
Takes place in: nucleoplasm
Catalysed by: p-T305,S472-AKT3 (Akt), protein serine/threonine kinase activity (EC 2.7.11.-)
Where:
  phospho-bi: with O-phospho-L-serine at 742
  p-T305,S472-AKT3 (Akt): with O-phospho-L-threonine at 305, O-phospho-L-serine at 472
References, PMID: 21496114, 33744299, 18829543, 25595898, 21779450, 11323412, 24098938

Step 16: MITF-M binds CREBBP,EP300
Inputs: nej(1-2442) + Mitf
Outputs: MITF-M:CREBBP,EP300
Takes place in: nucleoplasm
Where:
  MITF-M:CREBBP,EP300 = complex of nej(1-2442), Mitf
References, PMID: 9660747, 10673502, 37752231, 9223672, 37353163

Step 17: MARK3 phosphorylates MITF-M on S173
Inputs: 2 ATP + Mitf
Outputs: phospho-Mitf(1-419) {O-phospho-L-serine at 173} + ADP
Takes place in: cytosol
Catalysed by: Homologues of MARK3, protein serine/threonine kinase activity (EC 2.7.11.-)
Where:
  Homologues of MARK3 = any of MARK3 (par-1), MARK3 (KP78a), MARK3 (KP78b)
References, PMID: 12748652, 16822840

Step 18: MAPK1 phosphorylates SOX10
Inputs: Sox100B(1-466) + 2 ATP
Outputs: 2 ADP + phospho-Sox100B
Takes place in: nucleoplasm
Catalysed by: p-T185,Y187 MAPK1 dimer [cytosol], protein serine/threonine kinase activity (EC 2.7.11.-)
Where:
  phospho-Sox100B: with O-phospho-L-threonine at 240, O-phospho-L-threonine at 244
References, PMID: 29295999, 31399133

Members (26): AIMP1, AIMP2, AIMP3, Akt, ArgRS, AspRS, GlnRS, GluProRS, HINT1, IleRS, KP78a, KP78b, LeuRS, LysRS, MetRS, Mitf, S6kII, Sirt1, Sox100B, bi, emb, gskt, nej, par-1, rl, sgg